Pathway: Limonene and pinene degradation - Rhizobium acidisoli
KEGG pathway rad00903
Organism: Rhizobium acidisoli (Prokaryotes > Bacteria > Alphaproteobacteria > Rhizobium)
The steps and any description are KEGG's general ones. This genome's genes are matched to them by orthology.
Class: Metabolism > Metabolism of terpenoids and polyketides

## Reactions
  (3S,6R)-6-Isopropenyl-3-methyl-2-oxo-oxepanone => (5R)-6-Hydroxy-5-isopropenyl-2-methylhexanoate. (3S,6R)-6-Isopropenyl-3-methyl-2-oxo-oxepanone + H2O <=> (5R)-6-Hydroxy-5-isopropenyl-2-methylhexanoate (R06391, EC 3.1.1.83). Catalysed by epsilon-lactone hydrolase: CO657_06915.
  (4R,7R)-4-Isopropenyl-7-methyl-2-oxo-oxepanone => (3R)-6-Hydroxy-3-isopropenyl-heptanoate. (4R,7R)-4-Isopropenyl-7-methyl-2-oxo-oxepanone + H2O <=> (3R)-6-Hydroxy-3-isopropenyl-heptanoate (R06390, EC 3.1.1.83). Catalysed by epsilon-lactone hydrolase: CO657_06915.
  Perillyl aldehyde => Perillic acid. Perillyl aldehyde + H2O + NAD+ <=> Perillic acid + NADH + H+ (R06366, EC 1.2.1.3). Catalysed by aldehyde dehydrogenase (NAD+): CO657_33785.
  (3S,6S)-6-Isopropenyl-3-methyl-2-oxo-oxepanone => (5S)-6-Hydroxy-5-isopropenyl-2-methylhexanoate. (3S,6S)-6-Isopropenyl-3-methyl-2-oxo-oxepanone + H2O <=> (5S)-6-Hydroxy-5-isopropenyl-2-methylhexanoate (R06393, EC 3.1.1.83). Catalysed by epsilon-lactone hydrolase: CO657_06915.
  (4S,7R)-4-Isopropenyl-7-methyl-2-oxo-oxepanone => (3S)-6-Hydroxy-3-isopropenyl-heptanoate. (4S,7R)-4-Isopropenyl-7-methyl-2-oxo-oxepanone + H2O <=> (3S)-6-Hydroxy-3-isopropenyl-heptanoate (R06392, EC 3.1.1.83). Catalysed by epsilon-lactone hydrolase: CO657_06915.
